FMN biosynthesis in Tritonibacter horizontis

Class: Cofactor biosynthesis. Proteins placed by automatic annotation (unreviewed entries).

Sub-pathway: FMN from riboflavin (ATP route)
Step 1 of 1: riboflavin kinase (EC 2.7.1.26); FAD synthase (EC 2.7.7.2). Genes: ribF (TRIHO_39310, A0A132BSF5)
  riboflavin + ATP = FMN + ADP + H(+) [RHEA:14357]
  FMN + ATP + H(+) = FAD + diphosphate [RHEA:17237]
